Threonine biosynthesis in Prochlorococcus marinus MIT 9313

Genome GCF_000011485.1 (Cyanobacteriota); 3 of 3 orthologous groups present.

- ThrB, Homoserine kinase (COG0083; EC 2.7.1.39): AKG35_RS02265 (WP_011129805.1, 316 aa)
  L-homoserine + ATP = O-phospho-L-homoserine + ADP + H(+)
- SrkA, Homoserine kinase (COG2334; EC 2.7.1.39): AKG35_RS04545 (WP_157859943.1, 371 aa)
  L-homoserine + ATP = O-phospho-L-homoserine + ADP + H(+)
- ThrC, Threonine synthase (COG0498; EC 4.2.3.1): AKG35_RS12110 (WP_052646208.1, 352 aa)
  O-phospho-L-homoserine + H2O = L-threonine + phosphate
